Organism: Micromonospora coriariae. Proteins placed by automatic annotation (unreviewed entries).

Sub-pathway: UDP-N-acetyl-alpha-D-glucosamine from N-acetyl-alpha-D-glucosamine 1-phosphate
Step 1 of 1: UDP-N-acetylglucosamine diphosphorylase (EC 2.7.7.23); glucosamine-1-phosphate N-acetyltransferase (EC 2.3.1.157). Genes: glmU (GA0070607_1849, A0A1C4VAF4)
  N-acetyl-alpha-D-glucosamine 1-phosphate + UTP + H(+) = UDP-N-acetyl-alpha-D-glucosamine + diphosphate [RHEA:13509]
  alpha-D-glucosamine 1-phosphate + acetyl-CoA = N-acetyl-alpha-D-glucosamine 1-phosphate + CoA + H(+) [RHEA:13725]

Pathway: UDP-N-acetyl-alpha-D-glucosamine biosynthesis (nucleotide-sugar biosynthesis) in Micromonospora coriariae.
